Carnitine biosynthesis in Patagioenas fasciata monilis

Class: Amine and polyamine biosynthesis. Proteins placed by automatic annotation (unreviewed entries).

Member: trimethyllysine dioxygenase (EC 1.14.11.8). Genes: TMLHE (AV530_003948, A0A1V4KZB5)
  N(6),N(6),N(6)-trimethyl-L-lysine + 2-oxoglutarate + O2 = (3S)-3-hydroxy-N(6),N(6),N(6)-trimethyl-L-lysine + succinate + CO2 [RHEA:14181]
Member: gamma-butyrobetaine dioxygenase (EC 1.14.11.1). Genes: BBOX1 (AV530_013389, A0A1V4JP90)
  4-(trimethylamino)butanoate + 2-oxoglutarate + O2 = carnitine + succinate + CO2 [RHEA:24028]
